Organism: Aurantimonas endophytica. Proteins placed by automatic annotation (unreviewed entries).

Member: pyrroloquinoline-quinone synthase (EC 1.3.3.11). Genes: pqqC (GGR03_004062, A0A7W6MRE6)
  6-(2-amino-2-carboxyethyl)-7,8-dioxo-1,2,3,4,7,8-hexahydroquinoline-2,4-dicarboxylate + 3 O2 = pyrroloquinoline quinone + 2 H2O2 + 2 H2O + H(+) [RHEA:10692]
Member: PqqA peptide cyclase (EC 1.21.98.4). Genes: pqqE (GGR03_004064, A0A7W6MRG9)
  [PQQ precursor protein] + S-adenosyl-L-methionine = E-Y cross-linked-[PQQ precursor protein] + 5'-deoxyadenosine + L-methionine + H(+) [RHEA:56836]
Other members. Genes: pqqB (GGR03_004061, A0A7W6HH99), GGR03_004060 (A0A7W6MRC1), GGR03_004063 (A0A7W6MRG8)

Pathway: pyrroloquinoline quinone biosynthesis (cofactor biosynthesis) in Aurantimonas endophytica.
